# Adra1a
Organism: Mus musculus (translated from human by orthology)
Identifier: P97718
Protein name: Alpha-1A adrenergic receptor

Regulation collected from pathway and interaction resources:
1. Signalling regulators without a cited paper, each activates Adra1a: Dbh [HPMR, Wang]; Elane [Cui2007, Wang]
2. Creb1 (Cyclic AMP-responsive element-binding protein 1) induces transcription of Adra1a [RegNetwork, TRED, TRRUST, DoRothEA confidence A; PMID 10520459]
3. Sp1 induces transcription of Adra1a [RegNetwork, TRED, TRRUST, DoRothEA confidence A; PMID 10520459]
4. Stat1 regulates transcription of Adra1a [PAZAR; PMID 17558387]
5. Binding partners, no direction known: Abr [HPRD, SPIKE; PMID 15525470, 17145710]; Adra1b [HINT, HPRD; PMID 12888550, 14645668, 15525470]; Bmp1 [HPRD, SPIKE; PMID 15525470, 17145710]; Flnc [HPRD, SPIKE; PMID 15525470, 17145710]